A KEGG organism pathway
Organism: Pseudanabaena galeata (Prokaryotes > Bacteria > Cyanobacteriota > Pseudanabaena)
Projected from a reference pathway through KEGG orthologs, so not all of it need apply to this organism.
Only part of this genome's gene assignments is listed here.

[Reaction sequence 1 (genes listed for only part of it)]
1) L-Aspartate => 4-Phospho-L-aspartate. ATP + L-Aspartate <=> ADP + 4-Phospho-L-aspartate (R00480, EC 2.7.2.4). Catalysed by aspartate kinase: OA858_01390.
2) 4-Phospho-L-aspartate => L-Aspartate 4-semialdehyde. Reaction R02291.
3) L-Aspartate 4-semialdehyde => (2S,4S)-4-Hydroxy-2,3,4,5-tetrahydrodipicolinate. L-Aspartate 4-semialdehyde + Pyruvate <=> (2S,4S)-4-Hydroxy-2,3,4,5-tetrahydrodipicolinate + H2O (R10147, EC 4.3.3.7). Catalysed by 4-hydroxy-tetrahydrodipicolinate synthase: dapA (OA858_02680).
4) (2S,4S)-4-Hydroxy-2,3,4,5-tetrahydrodipicolinate => 2,3,4,5-Tetrahydrodipicolinate. 2,3,4,5-Tetrahydrodipicolinate + NAD+ + H2O <=> (2S,4S)-4-Hydroxy-2,3,4,5-tetrahydrodipicolinate + NADH + H+ (R04198, EC 1.17.1.8). Catalysed by 4-hydroxy-tetrahydrodipicolinate reductase: dapB (OA858_20510). Alternatively: 2,3,4,5-Tetrahydrodipicolinate + NADP+ + H2O <=> (2S,4S)-4-Hydroxy-2,3,4,5-tetrahydrodipicolinate + NADPH + H+ (R04199, EC 1.17.1.8). Catalysed by 4-hydroxy-tetrahydrodipicolinate reductase: dapB.
5) 2,3,4,5-Tetrahydrodipicolinate <=> LL-2,6-Diaminoheptanedioate. Reaction R07613.
6) LL-2,6-Diaminoheptanedioate <=> meso-2,6-Diaminoheptanedioate (R02735, EC 5.1.1.7). Catalysed by diaminopimelate epimerase: dapF (OA858_04540).
7) meso-2,6-Diaminoheptanedioate => L-Lysine. meso-2,6-Diaminoheptanedioate <=> L-Lysine + CO2 (R00451, EC 4.1.1.20). Catalysed by diaminopimelate decarboxylase: lysA (OA858_21680).

[Further reactions]
  N-Succinyl-2-L-amino-6-oxoheptanedioate <=> N-Succinyl-LL-2,6-diaminoheptanedioate. N-Succinyl-LL-2,6-diaminoheptanedioate + 2-Oxoglutarate <=> N-Succinyl-2-L-amino-6-oxoheptanedioate + L-Glutamate (R04475, EC 2.6.1.17). Catalysed by acetylornithine/N-succinyldiaminopimelate aminotransferase: OA858_04320.
  UDP-N-acetylmuramoyl-L-alanyl-gamma-D-glutamyl-meso-2,6-diaminopimelate => UDP-N-acetylmuramoyl-L-alanyl-D-glutamyl-6-carboxy-L-lysyl-D-alanyl-D-alanine. ATP + UDP-N-acetylmuramoyl-L-alanyl-gamma-D-glutamyl-meso-2,6-diaminopimelate + D-Alanyl-D-alanine <=> ADP + Orthophosphate + UDP-N-acetylmuramoyl-L-alanyl-D-glutamyl-6-carboxy-L-lysyl-D-alanyl-D-alanine (R04617, EC 6.3.2.10). Catalysed by UDP-N-acetylmuramoyl-tripeptide--D-alanyl-D-alanine ligase: murF (OA858_07730).

This pathway is Lysine biosynthesis - Pseudanabaena galeata.
KEGG pathway pgx00300
Class: Metabolism > Amino acid metabolism

[Modules complete in this genome]
  Lysine biosynthesis, DAP aminotransferase pathway, aspartate => lysine (M00527)
